MapMan bin: Vesicle trafficking > endocytic trafficking > ESCRT-mediated sorting > ESCRT-II complex > component VPS36
Species: Manihot esculenta
Database: MapMan bin assignment (MapMan store resource 540)
Identifier: 22.3.1.2.3
Parent bin: Vesicle trafficking > endocytic trafficking > ESCRT-mediated sorting > ESCRT-II complex

Genes assigned to this bin (1):
- LOC110619420 (vacuolar protein sorting-associated protein 36)
